EMBL GEMs Saccharothrix syringae NRRL B 16468: Purine and Pyrimidine Biosynthesis
Organism: Saccharothrix syringae NRRL B 16468
22 reactions and 26 genes.
The model file names no subsystems; reactions are grouped by the subsystem or pathway that their identifiers have in BiGG, VMH, KEGG or MetaCyc, so a group may be only a fragment of its pathway.

reaction | equation | compartment | EC | gene rule | PMID
ADSS: Adenylosuccinate synthase | L-Aspartate + GTP + IMP => N6-(1,2-Dicarboxyethyl)-AMP + GDP + 2 H+ + Phosphate | cytosol | 6.3.4.4 | WP_033428330.1 or WP_084716169.1 | -
ADSL1r: Adenylsuccinate lyase | N6-(1,2-Dicarboxyethyl)-AMP <=> AMP + Fumarate | cytosol | 4.3.2.2 | WP_033428358.1 | -
ADSL2r: Adenylosuccinate lyase | (S)-2-[5-Amino-1-(5-phospho-D-ribosyl)imidazole-4-carboxamido]succinate <=> 5-Amino-1-(5-Phospho-D-ribosyl)imidazole-4-carboxamide + Fumarate | cytosol | 4.3.2.2 | WP_033428358.1 | -
AICART: Phosphoribosylaminoimidazolecarboxamide formyltransferase | 10-Formyltetrahydrofolate + 5-Amino-1-(5-Phospho-D-ribosyl)imidazole-4-carboxamide <=> 5-Formamido-1-(5-phospho-D-ribosyl)imidazole-4-carboxamide + 5,6,7,8-Tetrahydrofolate | cytosol | 2.1.2.3 | WP_033428655.1 | -
IMPC: IMP cyclohydrolase | H2O + IMP <=> 5-Formamido-1-(5-phospho-D-ribosyl)imidazole-4-carboxamide | cytosol | 3.5.4.10 | WP_033428655.1 | -
GARFT: Phosphoribosylglycinamide formyltransferase | 10-Formyltetrahydrofolate + N1-(5-Phospho-D-ribosyl)glycinamide <=> N2-Formyl-N1-(5-phospho-D-ribosyl)glycinamide + H+ + 5,6,7,8-Tetrahydrofolate | cytosol | 2.1.2.2 | WP_033428819.1 | -
PRFGS: Phosphoribosylformylglycinamidine synthase | ATP + N2-Formyl-N1-(5-phospho-D-ribosyl)glycinamide + L-Glutamine + H2O => ADP + 2-(Formamido)-N1-(5-phospho-D-ribosyl)acetamidine + L-Glutamate + H+ + Phosphate | cytosol | 6.3.5.3 | WP_033428456.1 or (WP_033428369.1 and WP_033428370.1) | -
PRAIS: Phosphoribosylaminoimidazole synthase | ATP + 2-(Formamido)-N1-(5-phospho-D-ribosyl)acetamidine => ADP + 5-amino-1-(5-phospho-D-ribosyl)imidazole + 2 H+ + Phosphate | cytosol | 6.3.3.1 | WP_033428734.1 | -
ASPCT: Aspartate carbamoyltransferase | L-Aspartate + Carbamoyl phosphate => N-Carbamoyl-L-aspartate + H+ + Phosphate | cytosol | 2.1.3.2 | WP_033427838.1 | -
DHORTS: Dihydroorotase | (S)-Dihydroorotate + H2O <=> N-Carbamoyl-L-aspartate + H+ | cytosol | 3.5.2.3 | WP_033427837.1 | -
CTPS2: CTP synthase (glutamine) | ATP + L-Glutamine + H2O + UTP => ADP + CTP + L-Glutamate + 2 H+ + Phosphate | cytosol | 6.3.4.2 | WP_051764547.1 | -
DHORD2: Dihydoorotic acid dehydrogenase (quinone8) | (S)-Dihydroorotate + Ubiquinone-8 => Orotate + Ubiquinol-8 | cytosol | - | WP_033432647.1 | -
ORPT: Orotate phosphoribosyltransferase | Orotidine 5'-phosphate + Diphosphate <=> Orotate + 5-Phospho-alpha-D-ribose 1-diphosphate | cytosol | 2.4.2.10 | WP_033428309.1 | -
GLUPRT: Glutamine phosphoribosyldiphosphate amidotransferase | L-Glutamine + H2O + 5-Phospho-alpha-D-ribose 1-diphosphate => L-Glutamate + Diphosphate + 5-Phospho-beta-D-ribosylamine | cytosol | 2.4.2.14 | WP_033430673.1 or WP_051764623.1 | -
PRAGSr: Phosphoribosylglycinamide synthase | ATP + Glycine + 5-Phospho-beta-D-ribosylamine <=> ADP + N1-(5-Phospho-D-ribosyl)glycinamide + H+ + Phosphate | cytosol | 6.3.4.13 | WP_033428343.1 | -
DHORD5: Dihydroorotic acid (menaquinone-8) | (S)-Dihydroorotate + Menaquinone 8 => Menaquinol 8 + Orotate | cytosol | - | WP_033432647.1 | -
DHORDi: Dihydoorotic acid dehydrogenase  irreversible | (S)-Dihydroorotate + O2 => Hydrogen peroxide + Orotate | cytosol | 1.3.99.11 | WP_033432647.1 | -
IMPD: IMP dehydrogenase | H2O + IMP + Nicotinamide adenine dinucleotide => H+ + Nicotinamide adenine dinucleotide - reduced + Xanthosine 5'-phosphate | cytosol | 1.1.1.205 | WP_033433732.1 or (WP_033428629.1 and WP_033428630.1 and WP_033430479.1) | -
GMPS: GMP synthase | ATP + Ammonium + Xanthosine 5'-phosphate => AMP + GMP + 2 H+ + Diphosphate | cytosol | 6.3.5.2 | WP_033430108.1 | -
GMPS2: GMP synthase | ATP + L-Glutamine + H2O + Xanthosine 5'-phosphate => AMP + L-Glutamate + GMP + 2 H+ + Diphosphate | cytosol | 6.3.5.2 | WP_033428632.1 or WP_033430108.1 | -
OMPDC: Orotidine-5'-phosphate decarboxylase | H+ + Orotidine 5'-phosphate => CO2 + UMP | cytosol | 4.1.1.23 | WP_033427833.1 | -
PRASCSi: Phosphoribosylaminoimidazolesuccinocarboxamide synthase | 5-amino-1-(5-phospho-D-ribosyl)imidazole-4-carboxylate + L-Aspartate + ATP => (S)-2-[5-Amino-1-(5-phospho-D-ribosyl)imidazole-4-carboxamido]succinate + ADP + H+ + Phosphate | cytosol | 6.3.2.6 | WP_033428364.1 or WP_084717058.1 | -

Genes: WP_033428358.1, WP_033428330.1, WP_084716169.1, WP_033428655.1, WP_033427838.1, WP_051764547.1, WP_033432647.1, WP_033427837.1, WP_033428819.1, WP_033430673.1, WP_051764623.1, WP_033430108.1, WP_033428632.1, WP_033433732.1, WP_033428629.1, WP_033428630.1, WP_033430479.1, WP_033427833.1, WP_033428309.1, WP_033428343.1, WP_033428734.1, WP_033428364.1, WP_084717058.1, WP_033428456.1, WP_033428369.1, WP_033428370.1